A KEGG organism pathway
Organism: Lacrimispora sinapis (Prokaryotes > Bacteria > Clostridia > Lacrimispora)
Derived from the reference map by orthology, which does not show that the pathway is active here.
Only part of this genome's gene assignments is listed here.

Reaction sequence 1 (genes listed for only part of it)
1) D-Ribulose 5-phosphate + Formaldehyde => D-arabino-Hex-3-ulose 6-phosphate. Reaction R05338.
2) D-arabino-Hex-3-ulose 6-phosphate => D-Fructose 6-phosphate. Reaction R05339.
3) D-Fructose 6-phosphate => D-Fructose 1,6-bisphosphate. ATP + D-Fructose 6-phosphate <=> ADP + D-Fructose 1,6-bisphosphate (R00756, EC 2.7.1.11). Catalysed by 6-phosphofructokinase 1: pfkA (VIG27_04915).
4) D-Fructose 1,6-bisphosphate <=> D-Glyceraldehyde 3-phosphate. D-Fructose 1,6-bisphosphate <=> Glycerone phosphate + D-Glyceraldehyde 3-phosphate (R01068, EC 4.1.2.13). Catalysed by fructose-bisphosphate aldolase, class II: fba (VIG27_02205).

Further reactions
Glycine => L-Serine. 5,10-Methylenetetrahydrofolate + Glycine + H2O <=> Tetrahydrofolate + L-Serine (R00945, EC 2.1.2.1). Catalysed by glycine hydroxymethyltransferase: glyA (VIG27_14185).
Acetate <=> Acetyl phosphate. ATP + Acetate <=> ADP + Acetyl phosphate (R00315, EC 2.7.2.1). Catalysed by acetate kinase: VIG27_16825.
Acetyl phosphate <=> Acetyl-CoA. Acetyl-CoA + Orthophosphate <=> CoA + Acetyl phosphate (R00230, EC 2.3.1.8). Catalysed by phosphate acetyltransferase: pta (VIG27_17620).
3-Phosphonooxypyruvate => O-Phospho-L-serine. O-Phospho-L-serine + 2-Oxoglutarate <=> 3-Phosphonooxypyruvate + L-Glutamate (R04173, EC 2.6.1.52). Catalysed by phosphoserine aminotransferase: serC (VIG27_02825).
CO2 <=> CO. CO + H2O + 2 Oxidized ferredoxin <=> CO2 + 2 Reduced ferredoxin + 2 H+ (R07157, EC 1.2.7.4). Catalysed by anaerobic carbon-monoxide dehydrogenase catalytic subunit: cooS (VIG27_16925).
L-Serine => 5,10-Methylenetetrahydromethanopterin. L-Serine + 5,6,7,8-Tetrahydromethanopterin <=> 5,10-Methylenetetrahydromethanopterin + Glycine + H2O (R09099, EC 2.1.2.1). Catalysed by glycine hydroxymethyltransferase: glyA.
2-Phospho-D-glycerate <=> 3-Phospho-D-glycerate (R01518, EC 5.4.2.12). Catalysed by 2,3-bisphosphoglycerate-independent phosphoglycerate mutase: gpmI (VIG27_13360).

This pathway is Methane metabolism - Lacrimispora sinapis.
KEGG pathway lsia00680
Class: Metabolism > Energy metabolism
